Glutathione metabolism in Brenneria salicis ATCC 15712 = DSM 30166

Class: Sulfur metabolism. Proteins placed by automatic annotation (unreviewed entries).

Member: gamma-glutamyltransferase (EC 2.3.2.2); glutathione gamma-glutamate hydrolase (EC 3.4.19.13). Genes: DES54_1562 (A0A366HZ24)
  an N-terminal (5-L-glutamyl)-[peptide] + an alpha-amino acid = 5-L-glutamyl amino acid + an N-terminal L-alpha-aminoacyl-[peptide] [RHEA:23904]
  glutathione + H2O = L-cysteinylglycine + L-glutamate [RHEA:28807]
  an S-substituted glutathione + H2O = an S-substituted L-cysteinylglycine + L-glutamate [RHEA:59468]
